Glycerol degradation via glycerol kinase pathway in Pricia antarctica

Class: Polyol metabolism. Proteins placed by automatic annotation (unreviewed entries).

Sub-pathway: sn-glycerol 3-phosphate from glycerol
Step 1 of 1: glycerol kinase (EC 2.7.1.30). Genes: glpK (SAMN05421636_101414, A0A1G6WSM4)
  glycerol + ATP = sn-glycerol 3-phosphate + ADP + H(+) [RHEA:21644]
